# Active Dual specificity mitogen-activated protein kinase kinase 2 (Dual specificity mitogen-activated protein kinase kinase 6, MAP2K6, UniProt Q5E9X2)

Organism: Bos taurus
Cofactors: Phosphate
EC: 2.7.12.2

## Reactions catalysed
Inactive Mitogen-activated protein kinase 1 => Active Mitogen-activated protein kinase 1

## Reactions it takes part in
Inactive Dual specificity mitogen-activated protein kinase kinase 2 => Active Dual specificity mitogen-activated protein kinase kinase 2; catalysed by RAF proto-oncogene serine/threonine-protein kinase recruited by GTPase HRas

## Function
Dual specificity protein kinase which acts as an essential component of the MAP kinase signal transduction pathway. With MAP3K3/MKK3, catalyzes the concomitant phosphorylation of a threonine and a tyrosine residue in the MAP kinases p38 MAPK11, MAPK12, MAPK13 and MAPK14 and plays an important role in the regulation of cellular responses to cytokines and all kinds of stresses. Especially, MAP2K3/MKK3 and MAP2K6/MKK6 are both essential for the activation of MAPK11 and MAPK13 induced by environmental stress, whereas MAP2K6/MKK6 is the major MAPK11 activator in response to TNF. MAP2K6/MKK6 also phosphorylates and activates PAK6. The p38 MAP kinase signal transduction pathway leads to direct activation of transcription factors. Nuclear targets of p38 MAP kinase include the transcription factors ATF2 and ELK1. Within the p38 MAPK signal transduction pathway, MAP3K6/MKK6 mediates phosphorylation of STAT4 through MAPK14 activation, and is therefore required for STAT4 activation and STAT4-regulated gene expression in response to IL-12 stimulation. The pathway is also crucial for IL-6-induced SOCS3 expression and down-regulation of IL-6-mediated gene induction; and for IFNG-dependent gene transcription. Has a role in osteoclast differentiation through NF-kappa-B transactivation by TNFSF11, and in endochondral ossification and since SOX9 is another likely downstream target of the p38 MAPK pathway. MAP2K6/MKK6 mediates apoptotic cell death in thymocytes. Acts also as a regulator for melanocytes dendricity, through the modulation of Rho family GTPases (By similarity).